Organism: Olea europaea
Source: MapMan bin assignment (PLAZA 5.0)

Genes assigned to this bin (2):
- Oeu046797.1
- Oeu046798.1

MapMan bin: Solute transport > carrier-mediated transport > APC superfamily > proton:urea symporter (DUR)
Identifier: 24.2.3.7
Parent bin: Solute transport > carrier-mediated transport > APC superfamily
